Pathway: Histidine metabolism - Leeuwenhoekiella obamensis FRT2
KEGG pathway lom00340
Organism: Leeuwenhoekiella obamensis FRT2
The steps and any description are KEGG's general ones. This genome's genes are matched to them by orthology.
Only part of this genome's gene assignments is listed here.
Class: Metabolism > Amino acid metabolism

Reactions
D-erythro-1-(Imidazol-4-yl)glycerol 3-phosphate => 3-(Imidazol-4-yl)-2-oxopropyl phosphate. D-erythro-1-(Imidazol-4-yl)glycerol 3-phosphate <=> 3-(Imidazol-4-yl)-2-oxopropyl phosphate + H2O (R03457, EC 4.2.1.19). Catalysed by imidazoleglycerol-phosphate dehydratase / histidinol-phosphatase: hisB (FRT2_11080).
3-(Imidazol-4-yl)-2-oxopropyl phosphate <=> L-Histidinol phosphate. L-Histidinol phosphate + 2-Oxoglutarate <=> 3-(Imidazol-4-yl)-2-oxopropyl phosphate + L-Glutamate (R03243, EC 2.6.1.9). Catalysed by histidinol-phosphate aminotransferase: hisC_1 (FRT2_10030), hisC_2 (FRT2_11090).
L-Histidinol phosphate => L-Histidinol. L-Histidinol phosphate + H2O <=> L-Histidinol + Orthophosphate (R03013, EC 3.1.3.15). Catalysed by imidazoleglycerol-phosphate dehydratase / histidinol-phosphatase: hisB.
